A KEGG organism pathway
Organism: Chromobacterium phragmitis IIBBL 274-1 (Prokaryotes > Bacteria > Betaproteobacteria > Chromobacterium)
Derived from the reference map by orthology, which does not show that the pathway is active here.

Genes
  DK843_16125: preprotein translocase subunit SecY [K03076]
  DK843_15955: preprotein translocase subunit SecE [K03073]
  DK843_17655: preprotein translocase subunit SecG [K03075]
  secD (DK843_19830): protein translocase subunit SecD [K03072]
  DK843_19825: protein translocase subunit SecF [K03074]
  yajC (DK843_19835): preprotein translocase subunit YajC [K03210]
  DK843_14900: membrane protein insertase YidC [K03217]
  DK843_15490: preprotein translocase subunit SecA [K03070; EC 7.4.2.8]
  DK843_18630: protein-export chaperone SecB [K03071]
  DK843_09790: signal recognition particle protein [K03106; EC 3.6.5.4]
  ffs (DK843_02135): signal recognition particle sRNA small type [K01983]
  DK843_15915: signal recognition particle-docking protein FtsY [K03110]
  DK843_11690: Sec-independent protein translocase subunit TatA [K03116]
  tatB (DK843_11685): twin-arginine translocase subunit TatB [K03117]
  tatC (DK843_11680): twin-arginine translocase subunit TatC [K03118]
  lepB (DK843_00575): signal peptidase I [K03100; EC 3.4.21.89]
  DK843_08405: signal peptidase II [K03101; EC 3.4.23.36]

Name of this pathway: Protein export - Chromobacterium phragmitis IIBBL 274-1
KEGG pathway chrb03060
Class: Genetic Information Processing > Folding, sorting and degradation

The protein export is the active transport of proteins from the cytoplasm to the exterior of the cell, or to the periplasmic compartment in Gram-negative bacteria. The sec dependent pathway is the general protein export system that transports newly synthesized proteins into or across the cell membrane. The translocation channel is formed from a conserved trimeric membrane protein complex, called the Sec61/SecY complex. The twin-arginine translocation (Tat) pathway is another protein transport system that transports folded proteins in bacteria, archaea, and chloroplasts. Many Tat systems comprise three functionally different membrane proteins, TatA, TatB, and TatC, but TatA and TatE seem to have overlapping functions, with TatA having by far the more important role.
